# Predicted complex CAPN12-ENGASE-NPSR1-OTUB2 and others
Organism: Homo sapiens
Complex Portal accession: CPX-22018

Components:
1. USP2 (Ubiquitin carboxyl-terminal hydrolase 2, UniProt O75604)
2. NPSR1 (Neuropeptide S receptor, UniProt Q6W5P4)
3. CAPN12 (Calpain-12, UniProt Q6ZSI9)
4. PLD5 (Inactive phospholipase D5, UniProt Q8N7P1)
5. ENGASE (Cytosolic endo-beta-N-acetylglucosaminidase, UniProt Q8NFI3)
6. OTUB2 (Ubiquitin thioesterase OTUB2, UniProt Q96DC9)
7. SLC40A1 (Ferroportin, UniProt Q9NP59)
8. PEMT (Phosphatidylethanolamine N-methyltransferase, UniProt Q9UBM1)

hu.MAP: huMAP3_11036.1
Evidence: machine learning method evidence used in automatic assertion (ECO:0008004)